A KEGG organism pathway
Organism: Yersinia rohdei (Prokaryotes > Bacteria > Enterobacteria > Yersinia)
Genes are placed on KEGG's reference pathway by orthology. The organism may not use every step.

Reactions:
2,5-Dichloro-carboxymethylenebut-2-en-4-olide => 2,5-Dichloro-4-oxohex-2-enedioate. 2,5-Dichloro-carboxymethylenebut-2-en-4-olide + H2O <=> 2,5-Dichloro-4-oxohex-2-enedioate (R06835, EC 3.1.1.45). Catalysed by carboxymethylenebutenolidase: CH64_2841.
cis-2-Chloro-4-carboxymethylenebut-2-en-1,4-olide => 2-Chloromaleylacetate. cis-2-Chloro-4-carboxymethylenebut-2-en-1,4-olide + H2O <=> 2-Chloromaleylacetate (R05511, EC 3.1.1.45). Catalysed by carboxymethylenebutenolidase: CH64_2841.
trans-4-Carboxymethylenebut-2-en-4-olide => 2-Maleylacetate. trans-4-Carboxymethylenebut-2-en-4-olide + H2O <=> 2-Maleylacetate (R06838, EC 3.1.1.45). Catalysed by carboxymethylenebutenolidase: CH64_2841.
cis-4-Carboxymethylenebut-2-en-4-olide => 2-Maleylacetate. cis-4-Carboxymethylenebut-2-en-4-olide + H2O <=> 2-Maleylacetate (R03893, EC 3.1.1.45). Catalysed by carboxymethylenebutenolidase: CH64_2841.
Protoanemonin => cis-Acetylacrylate. Protoanemonin + H2O <=> cis-Acetylacrylate (R05510, EC 3.1.1.45). Catalysed by carboxymethylenebutenolidase: CH64_2841.
2,3,5-Trichlorodienelactone => 2,3,5-Trichloromaleylacetate. 2,3,5-Trichlorodienelactone + H2O <=> 2,3,5-Trichloromaleylacetate (R09136, EC 3.1.1.45). Catalysed by carboxymethylenebutenolidase: CH64_2841.

The pathway described above: Chlorocyclohexane and chlorobenzene degradation - Yersinia rohdei
KEGG pathway yro00361
Class: Metabolism > Xenobiotics biodegradation and metabolism
